4-hydroxyphenylacetate degradation in Photorhabdus namnaonensis

Class: Aromatic compound metabolism. Proteins placed by automatic annotation (unreviewed entries).

Sub-pathway: pyruvate and succinate semialdehyde from 4-hydroxyphenylacetate
Step 1 of 7: flavin reductase (NADH) (EC 1.5.1.36). Genes: hpaC (Phpb_03250, A0A1B8YEW5)
  a reduced flavin + NAD(+) = an oxidized flavin + NADH + 2 H(+) [RHEA:31303]
